Organism: Digitaria exilis
Source: MapMan bin assignment (PLAZA 5.0)

Genes assigned to this bin (2):
- Dexi9A01G0049050
- Dexi9B01G0048500

MapMan bin: Carbohydrate metabolism > starch metabolism > degradation > hydrolysis and phosphorolysis > starch-debranching activities > pullulanase (PU1)
Identifier: 3.2.3.3.2.2
Parent bin: Carbohydrate metabolism > starch metabolism > degradation > hydrolysis and phosphorolysis > starch-debranching activities
